# Phenylalanine metabolism - Pseudomonas marincola
KEGG pathway pmao00360
Organism: Pseudomonas marincola (Prokaryotes > Bacteria > other Gammaproteobacteria > Pseudomonas)
Projected from a reference pathway through KEGG orthologs, so not all of it need apply to this organism.
Only part of this genome's gene assignments is listed here.
Class: Metabolism > Amino acid metabolism

Reactions
  5-Carboxy-2-pentenoyl-CoA => (3S)-3-Hydroxyadipyl-CoA. 5-Carboxy-2-pentenoyl-CoA + H2O <=> (3S)-3-Hydroxyadipyl-CoA (R06942, EC 4.2.1.17). Catalysed by enoyl-CoA hydratase: paaF (PMYSY11_0789), fadB (PMYSY11_1270).
  (3S)-3-Hydroxyadipyl-CoA => 3-Oxoadipyl-CoA. (3S)-3-Hydroxyadipyl-CoA + NAD+ <=> 3-Oxoadipyl-CoA + NADH + H+ (R06941, EC 1.1.1.157). Catalysed by 3-hydroxybutyryl-CoA dehydrogenase: PMYSY11_0790.
  Phenylpyruvate <=> L-Phenylalanine. L-Phenylalanine + 2-Oxoglutarate <=> Phenylpyruvate + L-Glutamate (R00694, EC 2.6.1.1, 2.6.1.57, 2.6.1.9). Catalysed by aspartate aminotransferase: phhC (PMYSY11_1927); histidinol-phosphate aminotransferase: hisC (PMYSY11_1855), hisC (PMYSY11_3700); aromatic-amino-acid transaminase: tyrB (PMYSY11_1769).
  D-Phenylalanine => Phenylpyruvate. D-Phenylalanine + H2O + Quinone <=> Phenylpyruvate + Ammonia + Hydroquinone (R01374, EC 1.4.5.1). Catalysed by D-amino-acid dehydrogenase: dadA (PMYSY11_4267).
  Phenylpyruvate => 2-Hydroxyphenylacetate. Phenylpyruvate + Oxygen <=> 2-Hydroxyphenylacetate + CO2 (R01372, EC 1.13.11.27). Catalysed by 4-hydroxyphenylpyruvate dioxygenase: hpd (PMYSY11_1904).
  Phenylacetaldehyde <=> Phenylacetic acid. Phenylacetaldehyde + NAD+ + H2O <=> Phenylacetic acid + NADH + H+ (R02536, EC 1.2.1.39). Catalysed by phenylacetaldehyde dehydrogenase: dhaS (PMYSY11_1621).
  2-Phenylacetamide => Phenylacetic acid. 2-Phenylacetamide + H2O <=> Phenylacetic acid + Ammonia (R02540, EC 3.5.1.4). Catalysed by amidase: PMYSY11_2425.
  L-Phenylalanine => L-Tyrosine. Tetrahydrobiopterin + L-Phenylalanine + Oxygen <=> Dihydrobiopterin + L-Tyrosine + H2O (R01795, EC 1.14.16.1). Catalysed by phenylalanine-4-hydroxylase: phhA (PMYSY11_1929).
